MapMan bin: Solute transport > carrier-mediated transport > MOP superfamily
Species: Ananas comosus
Database: MapMan bin assignment (PLAZA 5.0)
Identifier: 24.2.4
Parent bin: Solute transport > carrier-mediated transport
Child terms with annotated genes: Solute transport > carrier-mediated transport > MOP superfamily > MATE family (48); Solute transport > carrier-mediated transport > MOP superfamily > lipid-linked oligosaccharide transporter (RFT) (1)

Solute transport > carrier-mediated transport > MOP superfamily > MATE family (48):
- Aco029923
- LOC109710023 (protein DETOXIFICATION 16-like)
- LOC109709124 (protein DETOXIFICATION 53-like)
- Aco009960
- Aco004960
- LOC109708764 (protein DETOXIFICATION 41)
- LOC109716650 (protein DETOXIFICATION 48-like)
- Aco010227
- Aco000561
- Aco031369
- Aco012627
- Aco004052
- Aco000295
- Aco001258
- Aco012668
- Aco020898
- LOC109710671 (protein DETOXIFICATION 16-like)
- Aco028105
- Aco013799
- Aco001257
- Aco008583
- Aco021840
- Aco010492
- Aco020724
- LOC109713856 (protein DETOXIFICATION 49-like)
- Aco012403
- LOC109715619 (protein DETOXIFICATION 56-like)
- LOC109715046 (protein DETOXIFICATION 40-like)
- Aco010493
- LOC109715045 (protein DETOXIFICATION 40-like)
- LOC109721183 (protein DETOXIFICATION 54)
- Aco018540
- Aco006867
- LOC109708102 (protein DETOXIFICATION 56-like)
- Aco020891
- Aco024411
- Aco017866
- Aco029670
- Aco000270
- LOC109715894 (protein DETOXIFICATION 18-like)
- LOC109707224 (protein DETOXIFICATION 49)
- Aco009181
- Aco015888
- Aco015177
- Aco013044
- Aco028659
- Aco013747
- Aco017604

Solute transport > carrier-mediated transport > MOP superfamily > lipid-linked oligosaccharide transporter (RFT) (1):
- Aco017959
